A KEGG organism pathway
Organism: Neochlamydia sp. S13 (Prokaryotes > Bacteria > Chlamydiota > Neochlamydia)
Derived from the reference map by orthology, which does not show that the pathway is active here.

Genes:
  NCS13_1_0177: ssDNA-specific exonuclease [K07462; EC 3.1.-.-]
  NCS13_1_0474: Single-stranded DNA-binding protein [K03111]
  NCS13_1_0563: DNA replication and repair protein RecF [K03629]
  NCS13_1_0007: DNA repair protein RecO [K03584]
  NCS13_1_0541: recombination protein RecR [K06187]
  NCS13_1_1831: recombinase RecA [K03553]
  NCS13_1_0085: DNA polymerase I [K02335; EC 2.7.7.7]
  NCS13_1_1512: Holliday junction ATP-dependent DNA helicase RuvA [K03550]
  NCS13_1_0457: Holliday junction ATP-dependent DNA helicase RuvB [K03551; EC 5.6.2.4]
  NCS13_1_1513: Holliday junction resolvase [K01159; EC 3.1.21.10]
  NCS13_1_1689: Putative uncharacterized protein [K03655; EC 5.6.2.4]
  NCS13_1_1795: Uncharacterized protein [K03582; EC 3.1.11.5]
  NCS13_1_1793: Uncharacterized protein [K03583; EC 3.1.11.5]
  NCS13_1_1041: exodeoxyribonuclease V [K03581; EC 3.1.11.5]
  NCS13_1_1796: Putative exodeoxyribonuclease V alpha chain recD [K03581; EC 3.1.11.5]
  NCS13_1_1130: DNA polymerase III subunit alpha [K02337; EC 2.7.7.7]
  NCS13_1_0562: DNA polymerase III subunit beta [K02338; EC 2.7.7.7]
  NCS13_2_0061: DNA polymerase III subunit gamma/tau [K02343; EC 2.7.7.7]
  NCS13_1_0947: Uncharacterized protein [K02340; EC 2.7.7.7]
  NCS13_1_0798: Putative DNA polymerase III, delta' subunit, holB [K02341; EC 2.7.7.7]
  NCS13_1_0730: DNA polymerase III subunit epsilon [K02342; EC 2.7.7.7]
  NCS13_1_1388: DNA polymerase III subunit epsilon [K02342; EC 2.7.7.7]
  NCS13_1_0761: Uncharacterized protein [K02339; EC 2.7.7.7]
  NCS13_1_0724: primosomal protein N' [K04066; EC 5.6.2.4]

Name of this pathway: Homologous recombination - Neochlamydia sp. S13
KEGG pathway ney03440
Class: Genetic Information Processing > Replication and repair
